A KEGG organism pathway
Organism: Enterocloster clostridioformis (Prokaryotes > Bacteria > Clostridia > Enterocloster)
Projected from a reference pathway through KEGG orthologs, so not all of it need apply to this organism.
Only part of this genome's gene assignments is listed here.

Genes
* rplA (QMP25_33295): large subunit ribosomal protein L1 [K02863]
* rplJ (QMP25_33300): large subunit ribosomal protein L10 [K02864]
* rplK (QMP25_33290): large subunit ribosomal protein L11 [K02867]
* rplN (QMP25_33990): large subunit ribosomal protein L14 [K02874]
* rplO (QMP25_34035): large subunit ribosomal protein L15 [K02876]
* rplP (QMP25_33975): large subunit ribosomal protein L16 [K02878]
* rplR (QMP25_34020): large subunit ribosomal protein L18 [K02881]
* rplT (QMP25_02225): large subunit ribosomal protein L20 [K02887]
* rplU (QMP25_08205): large subunit ribosomal protein L21 [K02888]
* rplV (QMP25_33965): large subunit ribosomal protein L22 [K02890]
* rplW (QMP25_33950): large subunit ribosomal protein L23 [K02892]
* rplX (QMP25_33995): large subunit ribosomal protein L24 [K02895]
* rpmA (QMP25_08215): large subunit ribosomal protein L27 [K02899]
* rpmB (QMP25_09925): large subunit ribosomal protein L28 [K02902]
* rpmC (QMP25_33980): large subunit ribosomal protein L29 [K02904]
* rplC (QMP25_33940): large subunit ribosomal protein L3 [K02906]
* rpmD (QMP25_34030): large subunit ribosomal protein L30 [K02907]
* rpmE (QMP25_26115): large subunit ribosomal protein L31 [K02909]
* rpmF (QMP25_09180): large subunit ribosomal protein L32 [K02911]
* rpmG (QMP25_33275): large subunit ribosomal protein L33 [K02913]
* rpmH (QMP25_29545): large subunit ribosomal protein L34 [K02914]
* rpmI (QMP25_02220): large subunit ribosomal protein L35 [K02916]
* rpmJ (QMP25_34065): large subunit ribosomal protein L36 [K02919]
* rplE (QMP25_34000): large subunit ribosomal protein L5 [K02931]
* rplF (QMP25_34015): 50S ribosomal protein L6 [K02933]
* rplL (QMP25_33305): large subunit ribosomal protein L7/L12 [K02935]
* rplI (QMP25_28275): large subunit ribosomal protein L9 [K02939]
* rpsK (QMP25_34075): small subunit ribosomal protein S11 [K02948]
* rpsL (QMP25_25090): small subunit ribosomal protein S12 [K02950]
* rpsM (QMP25_34070): small subunit ribosomal protein S13 [K02952]
* rpsO (QMP25_03020): small subunit ribosomal protein S15 [K02956]
* rpsP (QMP25_08630): small subunit ribosomal protein S16 [K02959]
* rpsQ (QMP25_33985): small subunit ribosomal protein S17 [K02961]
* rpsR (QMP25_26300): small subunit ribosomal protein S18 [K02963]
* rpsS (QMP25_33960): small subunit ribosomal protein S19 [K02965]
* rpsB (QMP25_06695): small subunit ribosomal protein S2 [K02967]
* rpsU (QMP25_10040): small subunit ribosomal protein S21 [K02970]
* rpsC (QMP25_33970): small subunit ribosomal protein S3 [K02982]
* rpsD (QMP25_34080): small subunit ribosomal protein S4 [K02986]
* rpsE (QMP25_34025): small subunit ribosomal protein S5 [K02988]
* rpsF (QMP25_26310): small subunit ribosomal protein S6 [K02990]
* rpsG (QMP25_25085): small subunit ribosomal protein S7 [K02992]
* rpsH (QMP25_34010): small subunit ribosomal protein S8 [K02994]
* rpsI (QMP25_34135): small subunit ribosomal protein S9 [K02996]

This pathway is Ribosome - Enterocloster clostridioformis.
KEGG pathway eclf03010
Class: Genetic Information Processing > Translation
